Organism: Phocaeicola sartorii. Proteins placed by automatic annotation (unreviewed entries).

Sub-pathway: sulfite from sulfate
Step 1 of 3: sulfate adenylyltransferase (EC 2.7.7.4). Genes: cysD (C802_03989, R9HZK8), cysN (C802_03988, R9I793)
  sulfate + ATP + H(+) = adenosine 5'-phosphosulfate + diphosphate [RHEA:18133]
Step 2 of 3: adenylyl-sulfate kinase (EC 2.7.1.25). Genes: cysC (C802_03990, R9HZ23)
  adenosine 5'-phosphosulfate + ATP = 3'-phosphoadenylyl sulfate + ADP + H(+) [RHEA:24152]

Pathway: hydrogen sulfide biosynthesis (sulfur metabolism) in Phocaeicola sartorii.
